MapMan bin: Coenzyme metabolism > NAD/NADP biosynthesis > nicotinamide/nicotinate mononucleotide adenylyltransferase
Species: Fragaria vesca
Database: MapMan bin assignment (PLAZA 5.0)
Identifier: 7.9.3
Parent bin: Coenzyme metabolism > NAD/NADP biosynthesis

Genes assigned to this bin (1):
- FvH4_3g11630
